RNA biosynthesis > RNA polymerase II-dependent transcription > transcription co-activation > MEDIATOR complex > head module > component MED8
Citrus clementina, MapMan bin assignment (PLAZA 5.0)

Identifier: 15.3.4.4.1.2
Parent bin: RNA biosynthesis > RNA polymerase II-dependent transcription > transcription co-activation > MEDIATOR complex > head module

Genes assigned to this bin (1):
- LOC18036353 (mediator of RNA polymerase II transcription subunit 8)
